Organism: Cicer arietinum
Source: PlantRegMap
Method: promoter scan with the factor's binding motif, no further support

Genes with the motif in their promoter (189):
LOC101488542, LOC101488631, LOC101489041, LOC101489216, LOC101489322, LOC101489474, LOC101489803, LOC101489845, LOC101489924, LOC101490102, LOC101490179, LOC101490203, LOC101490378, LOC101490986, LOC101491061, LOC101491370, LOC101491483, LOC101491510, LOC101491911, LOC101491972, LOC101492178, LOC101492201, LOC101492785, LOC101492806, LOC101493281,
LOC101493512, LOC101493637, LOC101494011, LOC101494076, LOC101494121, LOC101494399, LOC101495094, LOC101495141, LOC101495236, LOC101495238, LOC101495281, LOC101495709, LOC101495913, LOC101495969, LOC101496294, LOC101496426, LOC101496440, LOC101496502, LOC101496665, LOC101496765, LOC101496777, LOC101496832, LOC101496917, LOC101497025, LOC101497166,
LOC101497188, LOC101497416, LOC101497532, LOC101497736, LOC101497770, LOC101497823, LOC101498021, LOC101498048, LOC101498185, LOC101498415, LOC101498514, LOC101498761, LOC101498779, LOC101498828, LOC101498985, LOC101499073, LOC101499131, LOC101499799, LOC101500167, LOC101500243, LOC101500325, LOC101500567, LOC101500569, LOC101500576, LOC101500688,
LOC101500782, LOC101500870, LOC101500937, LOC101501339, LOC101501432, LOC101501630, LOC101502090, LOC101502198, LOC101502209, LOC101502365, LOC101502391, LOC101502408, LOC101502508, LOC101502629, LOC101502853, LOC101502871, LOC101502974, LOC101503229, LOC101503428, LOC101503754, LOC101503868, LOC101504191, LOC101504231, LOC101504283, LOC101504465,
LOC101504918, LOC101505037, LOC101505218, LOC101505245, LOC101505338, LOC101505516, LOC101505615, LOC101505987, LOC101506039, LOC101506230, LOC101506356, LOC101506463, LOC101506530, LOC101506723, LOC101506780, LOC101507045, LOC101507201, LOC101507223, LOC101507933, LOC101508153, LOC101508193, LOC101508270, LOC101508345, LOC101508518, LOC101508760,
LOC101508891, LOC101508920, LOC101509041, LOC101509227, LOC101509278, LOC101509295, LOC101509346, LOC101509657, LOC101509704, LOC101509751, LOC101509865, LOC101509927, LOC101510000, LOC101510269, LOC101510954, LOC101511015, LOC101511143, LOC101511232, LOC101511375, LOC101511498, LOC101511658, LOC101511697, LOC101511789, LOC101511830, LOC101511942,
LOC101512324, LOC101512461, LOC101512485, LOC101512597, LOC101512760, LOC101512960, LOC101513051, LOC101513072, LOC101513252, LOC101513518, LOC101513622, LOC101513624, LOC101513711, LOC101513907, LOC101513925, LOC101513946, LOC101514009, LOC101514164, LOC101514410, LOC101514417, LOC101514700, LOC101514831, LOC101514909, LOC101515154, LOC101515305,
LOC101515467, LOC101515663, LOC105851250, LOC105851310, LOC105851662, LOC105851806, LOC105851913, LOC105852252, LOC105852493, LOC105852647, LOC105852807, LOC105852911, TRNAD-GUC, TRNAV-AAC

Regulon: LOC101493616 targets
Product: transcription factor MYB33-like
